Organism: Pontivivens insulae. Proteins placed by automatic annotation (unreviewed entries).

Member: D-alanine--D-alanine ligase (EC 6.3.2.4). Genes: ddlB (POI8812_02628, A0A2R8ADR0)
  2 D-alanine + ATP = D-alanyl-D-alanine + ADP + phosphate + H(+) [RHEA:11224]
Member: UDP-N-acetylmuramate dehydrogenase (EC 1.3.1.98). Genes: murB (POI8812_02629, A0A2R8ADG8)
  UDP-N-acetyl-alpha-D-muramate + NADP(+) = UDP-N-acetyl-3-O-(1-carboxyvinyl)-alpha-D-glucosamine + NADPH + H(+) [RHEA:12248]
Member: UDP-N-acetylmuramoyl-L-alanine--D-glutamate ligase (EC 6.3.2.9). Genes: murD (POI8812_03359, A0A2R8AFL1)
  UDP-N-acetyl-alpha-D-muramoyl-L-alanine + D-glutamate + ATP = UDP-N-acetyl-alpha-D-muramoyl-L-alanyl-D-glutamate + ADP + phosphate + H(+) [RHEA:16429]
Member: UDP-N-acetylglucosamine 1-carboxyvinyltransferase (EC 2.5.1.7). Genes: murA (POI8812_01959, A0A2R8ABN9)
  phosphoenolpyruvate + UDP-N-acetyl-alpha-D-glucosamine = UDP-N-acetyl-3-O-(1-carboxyvinyl)-alpha-D-glucosamine + phosphate [RHEA:18681]
Member: UDP-N-acetylmuramate--L-alanine ligase (EC 6.3.2.8). Genes: murC (POI8812_02630, A0A2R8ADI0)
  UDP-N-acetyl-alpha-D-muramate + L-alanine + ATP = UDP-N-acetyl-alpha-D-muramoyl-L-alanine + ADP + phosphate + H(+) [RHEA:23372]
Member: UDP-N-acetylmuramoyl-L-alanyl-D-glutamate--2,6-diaminopimelate ligase (EC 6.3.2.13). Genes: murE (POI8812_03356, A0A2R8AFP6)
  UDP-N-acetyl-alpha-D-muramoyl-L-alanyl-D-glutamate + meso-2,6-diaminopimelate + ATP = UDP-N-acetyl-alpha-D-muramoyl-L-alanyl-gamma-D-glutamyl-meso-2,6-diaminopimelate + ADP + phosphate + H(+) [RHEA:23676]
Member: peptidoglycan glycosyltransferase (EC 2.4.99.28). Genes: mrdB (POI8812_00494, A0A2R8A7M1), mtgA (POI8812_00670, A0A2R8A819), pbpG (POI8812_00791, A0A2R8A8W0), mrcA (POI8812_01762, A0A2R8AB48)
  [GlcNAc-(1->4)-Mur2Ac(oyl-L-Ala-gamma-D-Glu-L-Lys-D-Ala-D-Ala)](n)-di-trans,octa-cis-undecaprenyl diphosphate + beta-D-GlcNAc-(1->4)-Mur2Ac(oyl-L-Ala-gamma-D-Glu-L-Lys-D-Ala-D-Ala)-di-trans,octa-cis-undecaprenyl diphosphate = [GlcNAc-(1->4)-Mur2Ac(oyl-L-Ala-gamma-D-Glu-L-Lys-D-Ala-D-Ala)](n+1)-di-trans,octa-cis-undecaprenyl diphosphate + di-trans,octa-cis-undecaprenyl diphosphate + H(+) [RHEA:23708]
Member: UDP-N-acetylmuramoyl-tripeptide--D-alanyl-D-alanine ligase (EC 6.3.2.10). Genes: murF (POI8812_03357, A0A2R8AFM9)
  D-alanyl-D-alanine + UDP-N-acetyl-alpha-D-muramoyl-L-alanyl-gamma-D-glutamyl-meso-2,6-diaminopimelate + ATP = UDP-N-acetyl-alpha-D-muramoyl-L-alanyl-gamma-D-glutamyl-meso-2,6-diaminopimeloyl-D-alanyl-D-alanine + ADP + phosphate + H(+) [RHEA:28374]
Member: phospho-N-acetylmuramoyl-pentapeptide-transferase (EC 2.7.8.13). Genes: mraY (POI8812_03358, A0A2R8AFZ0)
  UDP-N-acetyl-alpha-D-muramoyl-L-alanyl-gamma-D-glutamyl-meso-2,6-diaminopimeloyl-D-alanyl-D-alanine + di-trans,octa-cis-undecaprenyl phosphate = di-trans,octa-cis-undecaprenyl diphospho-N-acetyl-alpha-D-muramoyl-L-alanyl-D-glutamyl-meso-2,6-diaminopimeloyl-D-alanyl-D-alanine + UMP [RHEA:28386]
Member: undecaprenyldiphospho-muramoylpentapeptide beta-N-acetylglucosaminyltransferase (EC 2.4.1.227). Genes: murG (POI8812_02631, A0A2R8AE13)
  di-trans,octa-cis-undecaprenyl diphospho-N-acetyl-alpha-D-muramoyl-L-alanyl-D-glutamyl-meso-2,6-diaminopimeloyl-D-alanyl-D-alanine + UDP-N-acetyl-alpha-D-glucosamine = di-trans,octa-cis-undecaprenyl diphospho-[N-acetyl-alpha-D-glucosaminyl-(1->4)]-N-acetyl-alpha-D-muramoyl-L-alanyl-D-glutamyl-meso-2,6-diaminopimeloyl-D-alanyl-D-alanine + UDP + H(+) [RHEA:31227]
Other members. Genes: erfK (POI8812_00927, A0A2R8A8Z6), POI8812_01936 (A0A2R8ABK8), murJ (POI8812_03104, A0A2R8AET8), dacC (POI8812_03270, A0A2R8AFT4)

Pathway: peptidoglycan biosynthesis (cell wall biogenesis) in Pontivivens insulae.
